Pathway: Amino sugar and nucleotide sugar metabolism - Mesorhizobium amorphae
KEGG pathway mamo00520
Organism: Mesorhizobium amorphae (Prokaryotes > Bacteria > Alphaproteobacteria > Mesorhizobium)
The steps and any description are KEGG's general ones. This genome's genes are matched to them by orthology.
Class: Metabolism > Carbohydrate metabolism

## UDP-MurNAc biosynthesis, Fru-6P => UDP-MurNAc (module M00995, complete in this genome)
1. D-Fructose 6-phosphate => D-Glucosamine 6-phosphate. L-Glutamine + D-Fructose 6-phosphate <=> L-Glutamate + D-Glucosamine 6-phosphate (R00768, EC 2.6.1.16). Catalysed by glutamine---fructose-6-phosphate transaminase (isomerizing): A6B35_06135, A6B35_20585, A6B35_30405.
2. D-Glucosamine 6-phosphate <=> alpha-D-Glucosamine 1-phosphate. alpha-D-Glucosamine 1-phosphate <=> D-Glucosamine 6-phosphate (R02060, EC 5.4.2.10). Catalysed by phosphoglucosamine mutase: glmM (A6B35_01855).
3. alpha-D-Glucosamine 1-phosphate => N-Acetyl-alpha-D-glucosamine 1-phosphate. Acetyl-CoA + alpha-D-Glucosamine 1-phosphate <=> CoA + N-Acetyl-alpha-D-glucosamine 1-phosphate (R05332, EC 2.3.1.157). Catalysed by bifunctional UDP-N-acetylglucosamine pyrophosphorylase / glucosamine-1-phosphate N-acetyltransferase: glmU (A6B35_20590).
4. N-Acetyl-alpha-D-glucosamine 1-phosphate => UDP-N-acetyl-alpha-D-glucosamine. UTP + N-Acetyl-alpha-D-glucosamine 1-phosphate <=> Diphosphate + UDP-N-acetyl-alpha-D-glucosamine (R00416, EC 2.7.7.23). Catalysed by bifunctional UDP-N-acetylglucosamine pyrophosphorylase / glucosamine-1-phosphate N-acetyltransferase: glmU.
5. UDP-N-acetyl-alpha-D-glucosamine => UDP-N-acetyl-3-(1-carboxyvinyl)-D-glucosamine. Phosphoenolpyruvate + UDP-N-acetyl-alpha-D-glucosamine <=> UDP-N-acetyl-3-(1-carboxyvinyl)-D-glucosamine + Orthophosphate (R00660, EC 2.5.1.7). Catalysed by UDP-N-acetylglucosamine 1-carboxyvinyltransferase: A6B35_08870.
6. UDP-N-acetyl-3-(1-carboxyvinyl)-D-glucosamine => UDP-N-acetylmuramate. UDP-N-acetylmuramate + NAD+ <=> UDP-N-acetyl-3-(1-carboxyvinyl)-D-glucosamine + NADH + H+ (R03191, EC 1.3.1.98). Catalysed by UDP-N-acetylmuramate dehydrogenase: A6B35_22970. Alternatively: UDP-N-acetylmuramate + NADP+ <=> UDP-N-acetyl-3-(1-carboxyvinyl)-D-glucosamine + NADPH + H+ (R03192, EC 1.3.1.98). Catalysed by UDP-N-acetylmuramate dehydrogenase: A6B35_22970.

## UDP-Glc biosynthesis, Glc => UDP-Glc (module M00549, complete in this genome)
1. alpha-D-Glucose => alpha-D-Glucose 6-phosphate. ATP + alpha-D-Glucose <=> ADP + alpha-D-Glucose 6-phosphate (R01786, EC 2.7.1.2). Catalysed by glucokinase: A6B35_04025; glucokinase: A6B35_10710. Alternatively: Polyphosphate + alpha-D-Glucose <=> Polyphosphate + alpha-D-Glucose 6-phosphate (R02189, EC 2.7.1.63). Catalysed by polyphosphate glucokinase: A6B35_02970.
2. alpha-D-Glucose 6-phosphate <=> D-Glucose 1-phosphate. D-Glucose 1-phosphate <=> alpha-D-Glucose 6-phosphate (R00959, EC 5.4.2.2). Catalysed by phosphoglucomutase: A6B35_12225; phosphomannomutase / phosphoglucomutase: A6B35_12315.
3. D-Glucose 1-phosphate <=> UDP-glucose. UTP + D-Glucose 1-phosphate <=> Diphosphate + UDP-glucose (R00289, EC 2.7.7.9). Catalysed by UTP--glucose-1-phosphate uridylyltransferase: A6B35_06595, A6B35_27920.

## UDP-Xyl/L-Ara biosynthesis, UDP-Glc => UDP-Xyl => UDP-L-Ala (module M00997, complete in this genome)
1. UDP-glucose => UDP-glucuronate. UDP-glucose + H2O + 2 NAD+ <=> UDP-glucuronate + 2 NADH + 2 H+ (R00286, EC 1.1.1.22). Catalysed by UDPglucose 6-dehydrogenase: A6B35_06545.
2. UDP-glucuronate => UDP-D-xylose. UDP-glucuronate <=> UDP-D-xylose + CO2 (R01384, EC 4.1.1.35). Catalysed by UDP-glucuronate decarboxylase: A6B35_13540.
3. UDP-D-xylose <=> UDP-L-arabinose. UDP-L-arabinose <=> UDP-D-xylose (R01473, EC 5.1.3.5). Catalysed by UDP-arabinose 4-epimerase: A6B35_13535.

## UDP-MurNAc biosynthesis, anhMurNAc => UDP-MurNAc (module M00996, partly present)
1. 1,6-Anhydro-N-acetyl-beta-muramate => N-Acetylmuramic acid 6-phosphate. ATP + 1,6-Anhydro-N-acetyl-beta-muramate + H2O <=> ADP + N-Acetylmuramic acid 6-phosphate (R12755, EC 2.7.1.170). Catalysed by anhydro-N-acetylmuramic acid kinase: A6B35_10820.
2. N-Acetylmuramic acid 6-phosphate => N-Acetylmuramate. Reaction R11785. No gene is listed for this step.
3. N-Acetylmuramate => N-Acetylmuramic acid alpha-1-phosphate. N-Acetylmuramate + ATP <=> N-Acetylmuramic acid alpha-1-phosphate + ADP (R11024, EC 2.7.1.221). Catalysed by N-acetylmuramate 1-kinase: A6B35_04940.
4. N-Acetylmuramic acid alpha-1-phosphate => UDP-N-acetylmuramate. N-Acetylmuramic acid alpha-1-phosphate + UTP <=> UDP-N-acetylmuramate + Diphosphate (R11025, EC 2.7.7.99). Catalysed by N-acetyl-alpha-D-muramate 1-phosphate uridylyltransferase: A6B35_04935.

## Further reactions
  D-Mannose 6-phosphate <=> D-Mannose 1-phosphate (R01818, EC 5.4.2.8). Catalysed by phosphomannomutase / phosphoglucomutase: A6B35_12315.
  UDP-glucuronate <=> UDP-D-galacturonate (R01385, EC 5.1.3.6). Catalysed by UDP-glucuronate 4-epimerase: A6B35_27180, A6B35_13515.
  UDP-glucose <=> UDP-alpha-D-galactose (R00291, EC 5.1.3.2). Catalysed by UDP-glucose 4-epimerase: A6B35_08115, A6B35_10420.
  N-Acetyl-D-mannosamine => N-Acetyl-D-mannosamine 6-phosphate. ATP + N-Acetyl-D-mannosamine <=> ADP + N-Acetyl-D-mannosamine 6-phosphate (R02705, EC 2.7.1.60). Catalysed by N-acylmannosamine kinase: A6B35_25525.
  N-Acetyl-D-mannosamine 6-phosphate <=> N-Acetyl-D-glucosamine 6-phosphate. N-Acetyl-D-glucosamine 6-phosphate <=> N-Acetyl-D-mannosamine 6-phosphate (R02087, EC 5.1.3.9). Catalysed by N-acylglucosamine-6-phosphate 2-epimerase: A6B35_25520.
  N-Acetyl-D-glucosamine 6-phosphate => D-Glucosamine 6-phosphate. N-Acetyl-D-glucosamine 6-phosphate + H2O <=> D-Glucosamine 6-phosphate + Acetate (R02059, EC 3.5.1.25). Catalysed by N-acetylglucosamine-6-phosphate deacetylase: A6B35_06130.
  N-Acetyl-D-glucosamine => N-Acetyl-alpha-D-glucosamine 1-phosphate. N-Acetyl-D-glucosamine + ATP <=> N-Acetyl-alpha-D-glucosamine 1-phosphate + ADP (R08968, EC 2.7.1.162, 2.7.1.-). Catalysed by N-acetylmuramate 1-kinase: A6B35_04940.
  D-Glucosamine => D-Glucosamine 6-phosphate. ATP + D-Glucosamine <=> ADP + D-Glucosamine 6-phosphate (R01961, EC 2.7.1.8). Catalysed by glucosamine kinase: A6B35_06145.
  Chitobiose => N-Acetyl-D-glucosamine. Chitobiose + H2O <=> 2 N-Acetyl-D-glucosamine (R00022, EC 3.2.1.52). Catalysed by beta-N-acetylhexosaminidase: A6B35_21190.
  N-Acetylmuramic acid 6-phosphate <=> N-Acetyl-D-glucosamine 6-phosphate. (R)-Lactate + N-Acetyl-D-glucosamine 6-phosphate <=> N-Acetylmuramic acid 6-phosphate + H2O (R08555, EC 4.2.1.126). Catalysed by N-acetylmuramic acid 6-phosphate etherase: A6B35_06150.
  alpha-D-Glucose 6-phosphate <=> beta-D-Fructose 6-phosphate (R02740, EC 5.3.1.9). Catalysed by glucose-6-phosphate isomerase: A6B35_07065.
  alpha-D-Glucose 6-phosphate <=> D-Fructose 6-phosphate (R13199, EC 5.3.1.9). Catalysed by glucose-6-phosphate isomerase: A6B35_07065.
  D-Glucose 1-phosphate <=> ADP-glucose. ATP + D-Glucose 1-phosphate <=> Diphosphate + ADP-glucose (R00948, EC 2.7.7.27). Catalysed by glucose-1-phosphate adenylyltransferase: A6B35_12215.
  D-Glucose 1-phosphate <=> CDP-glucose. CTP + D-Glucose 1-phosphate <=> Diphosphate + CDP-glucose (R00956, EC 2.7.7.33). Catalysed by glucose-1-phosphate cytidylyltransferase: A6B35_12105.
  D-Mannose => D-Mannose 6-phosphate. Protein N(pi)-phospho-L-histidine + D-Mannose <=> Protein histidine + D-Mannose 6-phosphate (R02630, EC 2.7.1.191). Catalysed by mannose PTS system EIIA component: A6B35_04960.
  GDP-L-fucose <=> GDP-4-dehydro-6-deoxy-D-mannose. GDP-L-fucose + NADP+ <=> GDP-4-dehydro-6-deoxy-D-mannose + NADPH + H+ (R05692, EC 1.1.1.271). Catalysed by GDP-L-fucose synthase: A6B35_28035.
  D-Fructose => D-Fructose 6-phosphate. ATP + D-Fructose <=> ADP + D-Fructose 6-phosphate (R00760, EC 2.7.1.4). Catalysed by fructokinase: A6B35_12175.

## Other genes on the map
  A6B35_14000: N-acetylneuraminate lyase [K01639; EC 4.1.3.3]
  A6B35_27185: UDP-N-acetyl-D-galactosamine dehydrogenase [K02474; EC 1.1.1.136, 1.1.1.-]
  A6B35_28040: GDP-mannose 4,6-dehydratase [K01711; EC 4.2.1.47]
  A6B35_12110: CDP-glucose 4,6-dehydratase [K01709; EC 4.2.1.45]

## Compounds on the reference map, across all species
UDP-glucose; D-Glucose; UDP-N-acetyl-alpha-D-glucosamine; UDP-alpha-D-galactose; D-Fructose 6-phosphate; D-Fructose; GDP-mannose; D-Glucose 1-phosphate; CMP-N-acetylneuraminate; N-Acetyl-D-glucosamine; D-Mannose; UDP-glucuronate; D-Xylose; UDP-D-xylose; D-Glucuronate; UDP-N-acetyl-D-galactosamine; D-Arabinose; L-Arabinose; alpha-D-Glucose; N-Acetylneuraminate; D-Mannose 6-phosphate; GDP-L-fucose; D-Glucosamine; D-Galacturonate; D-Glucosamine 6-phosphate; N-Acetyl-D-glucosamine 6-phosphate; GDP-glucose; alpha-D-Galactose 1-phosphate; Chitin; ADP-glucose; CDP-glucose; UDP-D-galacturonate; D-Mannose 1-phosphate; N-Acetyl-D-mannosamine; alpha-D-Glucose 6-phosphate; Pectin; Chitosan; UDP-L-arabinose; GDP-D-mannuronate; alpha-D-Galactose; Ferricytochrome b5; Ferrocytochrome b5; L-Fucose; UDP-N-acetylmuramate; N-Acetyl-D-galactosamine; UDP-N-acetyl-D-mannosamine; CDP-4-dehydro-6-deoxy-D-glucose; GDP-4-dehydro-6-deoxy-D-mannose; UDP-apiose; Chitobiose; CDP-abequose; UDP-L-rhamnose; GDP-L-galactose; 1,4-beta-D-Xylan; Arabinan; N-Acetylmuramate; GDP-6-deoxy-D-talose; L-Fucose 1-phosphate; GDP-6-deoxy-D-mannose; N-Glycoloyl-neuraminate; CDP-3,6-dideoxy-D-glucose; CDP-3,6-dideoxy-D-mannose; CMP-N-glycoloylneuraminate; UDP-alpha-D-galactofuranose; beta-L-Arabinose 1-phosphate; 1-Phospho-alpha-D-galacturonate; UDP-4-dehydro-6-deoxy-D-glucose; N-Acetyl-D-mannosamine 6-phosphate; CDP-4-dehydro-3,6-dideoxy-D-glucose; N-Acetyl-alpha-D-glucosamine 1-phosphate; UDP-N-acetyl-2-amino-2-deoxy-D-glucuronate; UDP-2-acetamido-4-dehydro-2,6-dideoxyglucose; UDP-2-acetamido-4-amino-2,4,6-trideoxy-alpha-D-glucose; UDP-N-acetyl-3-(1-carboxyvinyl)-D-glucosamine; D-Glucuronate 1-phosphate; D-Glucosaminide; alpha-D-Glucosamine 1-phosphate; UDP-N-acetyl-D-mannosaminouronate; N-Acetylneuraminate 9-phosphate; D-Galactosamine 6-phosphate; UDP-6-sulfoquinovose; UDP-N-acetyl-D-galactosaminuronic acid; GDP-L-gulose; UDP-L-Ara4N; UDP-L-Ara4FN; UDP-L-Ara4O; Undecaprenyl phosphate alpha-L-Ara4FN; Undecaprenyl phosphate alpha-L-Ara4N; alpha-D-Arabinopyranose 1-phosphate; N-Acetylmuramic acid 6-phosphate; GDP-D-arabinopyranose; CDP-4-dehydro-3,6-dideoxy-D-glucose epimer; CDP-ascarylose; UDP-4-keto-rhamnose; N-Acetyl-alpha-D-galactosamine 1-phosphate; UDP-L-arabinofuranose; UDP-2,3-diacetamido-2,3-dideoxy-alpha-D-glucuronate; UDP-2,3-diacetamido-2,3-dideoxy-alpha-D-mannuronate; 1,6-Anhydro-N-acetyl-beta-muramate; UDP-2-acetamido-2,6-dideoxy-beta-L-arabino-hexos-4-ulose; UDP-4-amino-4,6-dideoxy-N-acetyl-beta-L-altrosamine; UDP-2,4-bis(acetamido)-2,4,6-trideoxy-beta-L-altropyranose; 2,4-Bis(acetamido)-2,4,6-trideoxy-beta-L-altropyranose; Pseudaminic acid; CMP-pseudaminic acid; UDP-N,N'-diacetylbacillosamine; UDP-2-acetamido-3-amino-2,3-dideoxy-alpha-D-glucuronate; UDP-2-acetamido-2-deoxy-alpha-D-ribo-hex-3-uluronate; N,N'-Diacetyllegionaminate; CMP-N,N'-diacetyllegionaminate; 2,4-Diacetamido-2,4,6-trideoxy-D-mannopyranose; GDP-4-amino-4,6-dideoxy-alpha-D-mannose; GDP-4-acetamido-4,6-dideoxy-alpha-D-mannose; 3-Deoxy-D-glycero-D-galacto-non-2-ulopyranosonate; N-Acetylmuramic acid alpha-1-phosphate; 3-Deoxy-D-glycero-D-galacto-non-2-ulopyranosonate 9-phosphate; CMP-3-deoxy-D-glycero-D-galacto-non-2-ulopyranosonate; alpha-D-Galactosamine 1-phosphate

## Modules complete in this genome
  UDP-Glc biosynthesis, Glc => UDP-Glc (M00549)
  UDP-GlcNAc biosynthesis, prokaryotes, Fru-6P => UDP-GlcNAc (M00909)
  UDP-MurNAc biosynthesis, Fru-6P => UDP-MurNAc (M00995)
  UDP-Xyl/L-Ara biosynthesis, UDP-Glc => UDP-Xyl => UDP-L-Ala (M00997)
  UDP-GlcA/GalA biosynthesis, UDP-Glc => UDP-GlcA => UDP-GalA (M00999)

## Related pathways
  Glycolysis / Gluconeogenesis; Pentose and glucuronate interconversions; Fructose and mannose metabolism; Galactose metabolism; Ascorbate and aldarate metabolism; Starch and sucrose metabolism; Polyketide sugar unit biosynthesis; Acarbose and validamycin biosynthesis; Lipopolysaccharide biosynthesis; Peptidoglycan biosynthesis
